Pathway: Biosynthesis of unsaturated fatty acids - Roseomonas mucosa
KEGG pathway rmuc01040
Organism: Roseomonas mucosa (Prokaryotes > Bacteria > Alphaproteobacteria > Roseomonas)
Derived from the reference map by orthology, which does not show that the pathway is active here.
Only part of this genome's gene assignments is listed here.
Class: Metabolism > Lipid metabolism

Reactions:
  Palmitoyl-CoA => Hexadecanoic acid. Palmitoyl-CoA + H2O <=> CoA + Hexadecanoic acid (R01274, EC 3.1.2.2, 3.1.2.-). Catalysed by acyl-CoA thioesterase I: FOB66_07660, FOB66_12710.
